EMBL GEMs Devosia lucknowensis L15: Arginine and proline metabolism
Organism: Devosia lucknowensis L15
22 reactions and 20 genes.
The model file names no subsystems; reactions are grouped by the subsystem or pathway that their identifiers have in BiGG, VMH, KEGG or MetaCyc, so a group may be only a fragment of its pathway.

1. Acetylornithine transaminase (ACOTA), EC 2.6.1.11
   N2-Acetyl-L-ornithine + 2-Oxoglutarate <-> N-Acetyl-L-glutamate 5-semialdehyde + L-Glutamate  (cytosol)
   Genes: WP_086470946.1

2. N-acetyl-g-glutamyl-phosphate reductase (AGPR), EC 1.2.1.38
   N-Acetyl-L-glutamate 5-semialdehyde + NADP+ + Phosphate <-> N-Acetyl-L-glutamyl 5-phosphate + H+ + NADPH  (cytosol)
   Genes: WP_086471701.1

3. N-acetylornithine deacetylase (NACODA)
   N-Acetyl-L-glutamate 5-semialdehyde + H2O -> Acetate + L-Glutamate 5-semialdehyde  (cytosol)

4. L-glutamate 5-semialdehyde dehydratase (spontaneous) (G5SADs)
   L-Glutamate 5-semialdehyde -> 1-Pyrroline-5-carboxylate + H+ + H2O  (cytosol)
   Genes: none (spontaneous)

5. 1-pyrroline-5-carboxylate dehydrogenase (P5CD), EC 1.5.1.12
   1-Pyrroline-5-carboxylate + 2 H2O + NAD+ -> L-Glutamate + H+ + NADH  (cytosol)
   Genes: WP_086468856.1

6. N-acetylglutamate synthase (ACGS), EC 2.3.1.1
   Acetyl-CoA + L-Glutamate -> N-Acetyl-L-glutamate + CoA + H+  (cytosol)
   Genes: WP_086471896.1

7. Acetylglutamate kinase (ACGK), EC 2.7.2.8
   N-Acetyl-L-glutamate + ATP -> N-Acetyl-L-glutamyl 5-phosphate + ADP  (cytosol)
   Genes: WP_086470478.1

8. Glutamate 5-kinase (GLU5K), EC 2.7.2.11
   ATP + L-Glutamate -> ADP + L-Glutamate 5-phosphate  (cytosol)
   Genes: WP_086471764.1

9. Glutamate-5-semialdehyde dehydrogenase (G5SD), EC 1.2.1.41
   L-Glutamate 5-phosphate + H+ + NADPH -> L-Glutamate 5-semialdehyde + NADP+ + Phosphate  (cytosol)
   Genes: WP_086471763.1

10. Pyrroline-5-carboxylate reductase (P5CR), EC 1.5.1.2
   1-Pyrroline-5-carboxylate + 2 H+ + NADPH -> NADP+ + L-Proline  (cytosol)
   Genes: WP_086470222.1

11. Proline dehydrogenase (PROD2), EC 1.5.99.8
   FAD + L-Proline -> 1-Pyrroline-5-carboxylate + FADH2 + H+  (cytosol)
   Genes: WP_086468856.1

12. Agmatinase (AGMT), EC 3.5.3.11
   Agmatine + H2O -> Putrescine + Urea  (cytosol)
   Genes: WP_086469201.1

13. Putrescine Transaminase (PTRCTA), EC 2.6.1.82
   2-Oxoglutarate + Putrescine -> 4-Aminobutanal + L-Glutamate  (cytosol)

14. Aminobutyraldehyde dehydrogenase (ABUTD), EC 1.2.1.3
   4-Aminobutanal + H2O + NAD+ -> 4-Aminobutanoate + 2 H+ + NADH  (cytosol)
   Genes: WP_086471337.1 or WP_086471353.1

15. Aminopeptidase (pro-gly) (AMPTASEPG)
   H2O + L-Prolinylglycine -> Glycine + L-Proline  (cytosol)
   Genes: WP_086468582.1 or WP_086468948.1

16. Carbamoyl-phosphate synthase (glutamine-hydrolysing) (CBPS), EC 6.3.5.5
   2 ATP + L-Glutamine + H2O + Bicarbonate -> 2 ADP + Carbamoyl phosphate + L-Glutamate + 2 H+ + Phosphate  (cytosol)
   Genes: WP_086470125.1 or WP_086470153.1 or (WP_086470125.1 and WP_086470153.1)

17. Ornithine carbamoyltransferase (OCBT), EC 2.1.3.3
   Carbamoyl phosphate + Ornithine <-> L-Citrulline + H+ + Phosphate  (cytosol)
   Genes: WP_086470945.1

18. Argininosuccinate synthase (ARGSS), EC 6.3.4.5
   L-Aspartate + ATP + L-Citrulline -> AMP + N(omega)-(L-Arginino)succinate + H+ + Diphosphate  (cytosol)
   Genes: WP_086471656.1

19. Argininosuccinate lyase (ARGSL), EC 4.3.2.1
   N(omega)-(L-Arginino)succinate <-> L-Arginine + Fumarate  (cytosol)
   Genes: WP_086472031.1

20. Ornithine Decarboxylase (ORNDC), EC 4.1.1.17
   H+ + Ornithine -> CO2 + Putrescine  (cytosol)
   Genes: WP_086469594.1

21. Succinate-semialdehyde dehydrogenase (NAD) (SSALx), EC 1.2.1.24
   H2O + NAD+ + Succinic semialdehyde -> 2 H+ + NADH + Succinate  (cytosol)
   Genes: WP_086470576.1

22. Succinate-semialdehyde dehydrogenase (NADP) (SSALy), EC 1.2.1.79
   H2O + NADP+ + Succinic semialdehyde -> 2 H+ + NADPH + Succinate  (cytosol)
   Genes: WP_086470576.1